Biosynthesis of siderophore group nonribosomal peptides - Corynebacterium minutissimum
KEGG pathway cmin01053
Organism: Corynebacterium minutissimum (Prokaryotes > Bacteria > Actinomycetota > Corynebacterium)
The steps and any description are KEGG's general ones. This genome's genes are matched to them by orthology.
Class: Metabolism > Metabolism of terpenoids and polyketides

Reactions:
  Chorismate <=> Isochorismate (R01717, EC 5.4.4.2). Catalysed by isochorismate synthase: menF (NCTC10288_01390).
  2,3-Dihydroxybenzoate => Enterochelin. 6 ATP + 3 2,3-Dihydroxybenzoate + 3 L-Serine <=> Enterochelin + 6 AMP + 6 Diphosphate (R07644, EC 6.3.2.14). Catalysed by enterobactin synthetase component D / holo-[acyl-carrier protein] synthase: pptA (NCTC10288_00954).

Other genes on the map:
  /: holo-[acyl-carrier protein] synthase [EC:6.3.2.14 2.7.8.7]
